# Carbon fixation in photosynthetic organisms - Ignicoccus islandicus
KEGG pathway iis00710
Organism: Ignicoccus islandicus (Prokaryotes > Archaea > Thermoproteota > Ignicoccus)
The steps and any description are KEGG's general ones. This genome's genes are matched to them by orthology.
Class: Metabolism > Energy metabolism

CAM (Crassulacean acid metabolism), dark (module M00168, complete in this genome):
Step 1: Phosphoenolpyruvate + CO2 => Oxaloacetate. Orthophosphate + Oxaloacetate <=> H2O + Phosphoenolpyruvate + CO2 (R00345, EC 4.1.1.31). Catalysed by phosphoenolpyruvate carboxylase: EYM_03425.
Step 2: Oxaloacetate => (S)-Malate. (S)-Malate + NAD+ <=> Oxaloacetate + NADH + H+ (R00342, EC 1.1.1.37). Catalysed by malate dehydrogenase: EYM_03995.

Further reactions:
  3-Phospho-D-glycerate => 3-Phospho-D-glyceroyl phosphate. ATP + 3-Phospho-D-glycerate <=> ADP + 3-Phospho-D-glyceroyl phosphate (R01512, EC 2.7.2.3). Catalysed by phosphoglycerate kinase: EYM_02625.
  3-Phospho-D-glyceroyl phosphate => D-Glyceraldehyde 3-phosphate. D-Glyceraldehyde 3-phosphate + Orthophosphate + NAD+ <=> 3-Phospho-D-glyceroyl phosphate + NADH + H+ (R01061, EC 1.2.1.59). Catalysed by glyceraldehyde-3-phosphate dehydrogenase (NAD(P)+) (phosphorylating): EYM_03900.
  3-Phospho-D-glyceroyl phosphate => D-Glyceraldehyde 3-phosphate. D-Glyceraldehyde 3-phosphate + Orthophosphate + NADP+ <=> 3-Phospho-D-glyceroyl phosphate + NADPH + H+ (R01063, EC 1.2.1.59). Catalysed by glyceraldehyde-3-phosphate dehydrogenase (NAD(P)+) (phosphorylating): EYM_03900.
  D-Glyceraldehyde 3-phosphate <=> Glycerone phosphate (R01015, EC 5.3.1.1). Catalysed by triosephosphate isomerase (TIM): EYM_07515.
  D-Fructose 6-phosphate + D-Glyceraldehyde 3-phosphate <=> D-Erythrose 4-phosphate + D-Xylulose 5-phosphate (R01067, EC 2.2.1.1). Catalysed by transketolase: EYM_03975, EYM_06430.
  Sedoheptulose 7-phosphate + D-Glyceraldehyde 3-phosphate <=> D-Ribose 5-phosphate + D-Xylulose 5-phosphate (R01641, EC 2.2.1.1). Catalysed by transketolase: EYM_03975, EYM_06430.
  D-Ribose 5-phosphate <=> D-Ribulose 5-phosphate (R01056, EC 5.3.1.6). Catalysed by ribose 5-phosphate isomerase A: EYM_02600.

Modules complete in this genome:
  CAM (Crassulacean acid metabolism), dark (M00168)
